Pathway: Viral carcinogenesis - Cricetulus griseus (Chinese hamster)
KEGG pathway cge05203
Organism: Cricetulus griseus (Chinese hamster) (Eukaryotes > Animals > Mammals > Rodents)
Derived from the reference map by orthology, which does not show that the pathway is active here.
Class: Human Diseases > Cancer: overview

There is a strong association between viruses and the development of human malignancies. We now know that at least six human viruses, Epstein-Barr virus (EBV), hepatitis B virus (HBV), hepatitis C virus (HCV), human papilloma virus (HPV), human T-cell lymphotropic virus (HTLV-1) and Kaposi's associated sarcoma virus (KSHV) contribute to 10-15% of the cancers worldwide. Via expression of many potent oncoproteins, these tumor viruses promote an aberrant cell-proliferation via modulating cellular cell-signaling pathways and escape from cellular defense system such as blocking apoptosis. Human tumor virus oncoproteins can also disrupt pathways that are necessary for the maintenance of the integrity of host cellular genome. Viruses that encode such activities can contribute to initiation as well as progression of human cancers.

Interactions and regulation (reference wiring, genes placed by orthology)
* Mdm2 inhibits Tp53.
* Ep300/100770451 [EP300] inhibits Tp53.
* Psmc1 inhibits Rb1.

Genes
* Pkm (100751347): pyruvate kinase PKM isoform X2 [K00873; EC 2.7.1.40]
* 100774420: LOW QUALITY PROTEIN: pyruvate kinase PKM-like [K00873; EC 2.7.1.40]
* Pik3ca (100689251): phosphatidylinositol 4,5-bisphosphate 3-kinase catalytic subunit alpha isoform isoform X1 [K00922; EC 2.7.1.153]
* Pik3cb (100689252): phosphatidylinositol 4,5-bisphosphate 3-kinase catalytic subunit beta isoform isoform X2 [K00922; EC 2.7.1.153]
* Pik3cd (100769225): phosphatidylinositol 4,5-bisphosphate 3-kinase catalytic subunit delta isoform isoform X2 [K00922; EC 2.7.1.153]
* Cdk1 (100766716): cyclin-dependent kinase 1 isoform X1 [K02087; EC 2.7.11.22, 2.7.11.23]
* Cdk4 (100760122): cyclin-dependent kinase 4 [K02089; EC 2.7.11.22]
* Cdk6 (100764515): cyclin-dependent kinase 6 isoform X2 [K02091; EC 2.7.11.22]
* Atp6v0d2 (100758035): V-type proton ATPase subunit d 2 isoform X3 [K02146]
* Atp6v0d1 (100762360): V-type proton ATPase subunit d 1 [K02146]
* Bad (100760426): bcl2-associated agonist of cell death isoform X2 [K02158]
* Bax (100689032): apoptosis regulator BAX [K02159]
* Casp3 (100689061): caspase-3 [K02187; EC 3.4.22.56]
* Cdk2 (100689039): cyclin-dependent kinase 2 [K02206; EC 2.7.11.22]
* Chek1 (100751099): serine/threonine-protein kinase Chk1 isoform X1 [K02216; EC 2.7.11.1]
* Polb (100774965): DNA polymerase beta [K02330; EC 2.7.7.7, 4.2.99.-]
* Nfkb1 (100770607): nuclear factor NF-kappa-B p105 subunit isoform X3 [K02580]
* Pik3r1 (100750761): phosphatidylinositol 3-kinase regulatory subunit alpha isoform X1 [K02649]
* Pik3r2 (100771181): phosphatidylinositol 3-kinase regulatory subunit beta isoform X2 [K02649]
* 100774067: phosphatidylinositol 3-kinase regulatory subunit gamma isoform X1 [K02649]
* Hras (100773737): GTPase HRas isoform X2 [K02833]
* Psmc1 (100770051): 26S proteasome regulatory subunit 4 [K03062]
* Tbp (100751579): TATA-box-binding protein isoform X1 [K03120]
* Tbpl1 (100768754): TATA box-binding protein-like protein 1 [K03120]
* Gtf2a1 (100750765): transcription initiation factor IIA subunit 1 isoform X2 [K03122]
* Gtf2a1l (100769468): TFIIA-alpha and beta-like factor isoform X1 [K03122]
* Gtf2a2 (100750331): transcription initiation factor IIA subunit 2 isoform X1 [K03123]
* 100753634: transcription initiation factor IIA subunit 2-like [K03123]
* Gtf2b (100754725): transcription initiation factor IIB isoform X2 [K03124]
* Gtf2e1 (100763009): general transcription factor IIE subunit 1 [K03136]
* Gtf2e2 (100754209): transcription initiation factor IIE subunit beta [K03137]
* Gtf2h1 (100751383): general transcription factor IIH subunit 1 [K03141]
* 100771702: general transcription factor IIH subunit 2 isoform X1 [K03142]
* Gtf2h3 (100768069): general transcription factor IIH subunit 3 isoform X1 [K03143]
* Gtf2h4 (103160241): general transcription factor IIH subunit 4 [K03144]
* Ltbr (100751411): tumor necrosis factor receptor superfamily member 3 isoform X1 [K03159]
* Tradd (100758679): tumor necrosis factor receptor type 1-associated DEATH domain protein [K03171]
* Traf1 (100756802): TNF receptor-associated factor 1 isoform X2 [K03172]
* Traf2 (100762099): TNF receptor-associated factor 2 isoform X1 [K03173; EC 2.3.2.27]
* Traf3 (100756323): TNF receptor-associated factor 3 isoform X1 [K03174]
* Cdc20 (100767761): cell division cycle protein 20 homolog isoform X1 [K03363]
* Skp2 (100771396): S-phase kinase-associated protein 2 isoform X1 [K03875]
* C3 (100763958): complement C3 [K03990]
* Ccr3 (100762154): C-C chemokine receptor type 3 [K04178]
* Ccr4 (100770515): C-C chemokine receptor type 4 [K04179]
* 100762740: C-C chemokine receptor type 5 [K04180]
* Ccr8 (100753346): C-C chemokine receptor type 8 [K04183]
* Prkacb (100767097): cAMP-dependent protein kinase catalytic subunit beta isoform X2 [K04345; EC 2.7.11.11]
* Prkaca (100768997): cAMP-dependent protein kinase catalytic subunit alpha isoform X2 [K04345; EC 2.7.11.11]
* Grb2 (100769627): growth factor receptor-bound protein 2 isoform X1 [K04364]
* Mapk3 (100753149): mitogen-activated protein kinase 3 isoform X2 [K04371; EC 2.7.11.24]
* Mapk1 (100759514): mitogen-activated protein kinase 1 isoform X2 [K04371; EC 2.7.11.24]
* Atf4 (100689386): cyclic AMP-dependent transcription factor ATF-4 [K04374]
* Srf (100756170): serum response factor isoform X3 [K04378]
* Rac1 (100756792): ras-related C3 botulinum toxin substrate 1 isoform X1 [K04392]
* 113837706: ras-related C3 botulinum toxin substrate 1-like [K04392]
* Cdc42 (100765433): cell division control protein 42 homolog [K04393]
* Casp8 (100689369): caspase-8 [K04398; EC 3.4.22.61]
* Mapkapk2 (100762218): MAP kinase-activated protein kinase 2 isoform X2 [K04443; EC 2.7.11.1]
* 113834001: transcription factor AP-1 [K04448]
* Atf2 (100754663): cyclic AMP-dependent transcription factor ATF-2 isoform X1 [K04450]
* Tp53 (100682525): cellular tumor antigen p53 [K04451]
* Nfkb2 (100774604): nuclear factor NF-kappa-B p100 subunit isoform X2 [K04469]
* Ep300 (100762260): histone acetyltransferase p300 [K04498; EC 2.3.1.48]
* 100770451: histone lysine acetyltransferase CREBBP isoform X3 [K04498; EC 2.3.1.48]
* Ccnd1 (100689063): G1/S-specific cyclin-D1 [K04503]
* 100757042: transforming protein RhoA isoform X1 [K04513]
* Rhoa (100762797): transforming protein RhoA [K04513]
* Rbl1 (100755818): retinoblastoma-like protein 1 isoform X2 [K04681]
* 113833995: cyclin-dependent kinase 4 inhibitor B [K04685]
* Stat3 (100755865): signal transducer and activator of transcription 3 isoform X9 [K04692]
* Irf9 (100760392): interferon regulatory factor 9 isoform X1 [K04693]
* Nfkbia (100754153): NF-kappa-B inhibitor alpha isoform X2 [K04734]
* Rela (100763542): transcription factor p65 isoform X4 [K04735]
* Il6st (100767181): interleukin-6 receptor subunit beta isoform X1 [K05060]
* Irf3 (100765676): interferon regulatory factor 3 isoform X1 [K05411]
* Actn1 (100755831): alpha-actinin-1 isoform X2 [K05699]
* Actn4 (100766890): alpha-actinin-4 isoform X2 [K05699]
* Src (100757188): proto-oncogene tyrosine-protein kinase Src isoform X2 [K05704; EC 2.7.10.2]
* Pxn (100760740): paxillin isoform X1 [K05760]
* Gsn (100753350): gelsolin isoform X4 [K05768]
* Scin (100771193): adseverin isoform X1 [K05768]
* Lyn (100754828): tyrosine-protein kinase Lyn isoform X2 [K05854; EC 2.7.10.2]
* Syk (100758656): tyrosine-protein kinase SYK [K05855; EC 2.7.10.2]
* Creb1 (100761582): cyclic AMP-responsive element-binding protein 1 isoform X1 [K05870]
* Rbpjl (100759718): recombining binding protein suppressor of hairless-like protein [K06053]
* Rbpj (100774626): recombining binding protein suppressor of hairless isoform X1 [K06053]
* Kat2b (100772054): histone acetyltransferase KAT2B isoform X2 [K06062; EC 2.3.1.48]
* Kat2a (100774478): LOW QUALITY PROTEIN: histone acetyltransferase KAT2A isoform X2 [K06062; EC 2.3.1.48]
* Snw1 (100759596): SNW domain-containing protein 1 [K06063]
* Hdac1 (100752721): histone deacetylase 1 [K06067; EC 3.5.1.98]
* 100761556: histone deacetylase 1-like [K06067; EC 3.5.1.98]
* Hdac2 (100764557): histone deacetylase 2 isoform X2 [K06067; EC 3.5.1.98]
* Rb1 (100752928): LOW QUALITY PROTEIN: retinoblastoma-associated protein isoform X2 [K06618]
* 100764983: tumor suppressor ARF isoform X2 [K06621]
* Cdkn1b (100689401): cyclin-dependent kinase inhibitor 1B [K06624]
* Cdkn1a (103160601): cyclin-dependent kinase inhibitor 1 isoform X2 [K06625]
* Ccne1 (100753358): G1/S-specific cyclin-E1 isoform X2 [K06626]
* Ccne2 (100760464): G1/S-specific cyclin-E2 isoform X3 [K06626]
* Ccna2 (100759649): cyclin-A2 isoform X2 [K06627]
* Ccna1 (100769969): cyclin-A1 isoform X2 [K06627]
* 100753603: 14-3-3 protein epsilon isoform X2 [K06630]
* Mdm2 (100770120): E3 ubiquitin-protein ligase Mdm2 isoform X3 [K06643; EC 2.3.2.27]
* Mad1l1 (100689352): mitotic spindle assembly checkpoint protein MAD1 [K06679]
* 100689008: MHC class I antigen Hm1-C5 isoform X1 [K06751]
* 100689009: MHC class I antigen Hm1-C4 precursor [K06751]
* 100689010: MHC class I antigen Hm1-C2 precursor [K06751]
* 100689011: MHC class I antigen Hm1-C3 precursor [K06751]
* 100751378: popy Class I histocompatibility antigen, A-1 alpha chain-like [K06751]
* 100751667: saoe class I histocompatibility antigen, A alpha chain-like [K06751]
* 100751953: class I histocompatibility antigen, Gogo-B*0102 alpha chain-like [K06751]
* 100753528: RT1 class I histocompatibility antigen, AA alpha chain isoform X2 [K06751]
* 100757234: H-2 class I histocompatibility antigen, alpha chain [K06751]
* 100757524: popy Class I histocompatibility antigen, A-1 alpha chain-like isoform X2 [K06751]
* 100757615: H-2 class I histocompatibility antigen, Q10 alpha chain isoform X1 [K06751]
* 100758095: LOW QUALITY PROTEIN: patr class I histocompatibility antigen, A-126 alpha chain-like isoform X2 [K06751]
* 100758961: patr class I histocompatibility antigen, A-126 alpha chain-like isoform X1 [K06751]
* 100759246: H-2 class I histocompatibility antigen, Q10 alpha chain [K06751]
* 100761901: LOW QUALITY PROTEIN: H-2 class I histocompatibility antigen, Q10 alpha chain isoform X2 [K06751]
* 100762478: H-2 class I histocompatibility antigen, Q10 alpha chain isoform X2 [K06751]
* 100762763: LOW QUALITY PROTEIN: H-2 class I histocompatibility antigen, Q10 alpha chain-like isoform X2 [K06751]
* 100771128: class I histocompatibility antigen, Gogo-B*0102 alpha chain-like isoform X2 [K06751]
* 100772658: HLA class I histocompatibility antigen, alpha chain F [K06751]
* 100772949: saoe class I histocompatibility antigen, A alpha chain isoform X2 [K06751]
* 100773242: patr class I histocompatibility antigen, A-2 alpha chain [K06751]
* 103158895: H-2 class I histocompatibility antigen, Q10 alpha chain-like isoform X1 [K06751]
* 103162117: H-2 class I histocompatibility antigen, K-D alpha chain [K06751]
* 113831254: LOW QUALITY PROTEIN: H-2 class I histocompatibility antigen, Q10 alpha chain-like isoform X4 [K06751]
* 113832472: class I histocompatibility antigen, Gogo-A*0101 alpha chain-like [K06751]
* 113832473: HLA class I histocompatibility antigen, alpha chain F-like [K06751]
* 118237718: RT1 class I histocompatibility antigen, AA alpha chain-like isoform X1 [K06751]
* Ikbkg (100759762): NF-kappa-B essential modulator isoform X6 [K07210]
* Kras (100763178): GTPase KRas isoform X4 [K07827]
* 100771078: Unknown GTPase KRas-like isoform X2 [K07827]
* 113837633: Unknown GTPase KRas-like isoform X1 [K07827]
* 113837935: Unknown GTPase KRas-like isoform X2 [K07827]
* 113837956: Unknown GTPase KRas-like [K07827]
* 113837960: Unknown GTPase KRas-like [K07827]
* 113838098: Unknown GTPase KRas-like [K07827]
* 113838146: Unknown GTPase KRas-like isoform X1 [K07827]
* 113838228: Unknown GTPase KRas-like isoform X1 [K07827]
* 113838326: Unknown GTPase KRas-like [K07827]
* 113838417: Unknown GTPase KRas-like isoform X1 [K07827]
* 113838488: Unknown GTPase KRas-like [K07827]
* 113838583: Unknown GTPase KRas-like isoform X1 [K07827]
* 113838653: Unknown GTPase KRas-like isoform X2 [K07827]
* 113838676: Unknown GTPase KRas-like [K07827]
* 113838679: Unknown GTPase KRas-like isoform X1 [K07827]
* 113838692: Unknown GTPase KRas-like [K07827]
* 113838722: Unknown GTPase KRas-like isoform X1 [K07827]
* 113838746: Unknown GTPase KRas-like [K07827]
* 113838796: Unknown GTPase KRas-like isoform X1 [K07827]
* 113838818: Unknown GTPase KRas-like [K07827]
* 113838871: Unknown GTPase KRas-like [K07827]
* 113838872: Unknown GTPase KRas-like [K07827]
* 113838876: Unknown GTPase KRas-like [K07827]
* 113838892: Unknown GTPase KRas-like [K07827]
* 113838898: Unknown GTPase KRas-like [K07827]
* 113838914: Unknown GTPase KRas-like [K07827]
* 113838921: Unknown GTPase KRas-like [K07827]
* 113838942: Unknown GTPase KRas-like isoform X1 [K07827]
* 113838943: Unknown GTPase KRas-like isoform X1 [K07827]
* 113839007: Unknown GTPase HRas-like isoform X1 [K07827]
* 113839011: Unknown GTPase KRas-like [K07827]
* 113839127: Unknown GTPase KRas-like [K07827]
* 118239746: Unknown GTPase KRas-like isoform X1 [K07827]
* 118239767: Unknown GTPase KRas-like isoform X1 [K07827]
* 118239768: Unknown GTPase KRas-like [K07827]
* 118239770: Unknown GTPase KRas-like [K07827]
* 118239801: Unknown GTPase KRas-like [K07827]
* 118239825: Unknown GTPase KRas-like isoform X1 [K07827]
* Nras (100757614): GTPase NRas [K07828]
* Rasa2 (100765379): ras GTPase-activating protein 2 [K08053]
* Hpn (100757163): serine protease hepsin isoform X2 [K08665; EC 3.4.21.106]
* Creb5 (100764159): cyclic AMP-responsive element-binding protein 5 [K09047]
* Creb3l1 (100762192): cyclic AMP-responsive element-binding protein 3-like protein 1 isoform X2 [K09048]
* Creb3l4 (100766300): cyclic AMP-responsive element-binding protein 3-like protein 4 isoform X1 [K09048]
* Creb3l2 (100771872): cyclic AMP-responsive element-binding protein 3-like protein 2 isoform X2 [K09048]
* Creb3 (100772940): cyclic AMP-responsive element-binding protein 3 [K09048]
* Creb3l3 (100774488): cyclic AMP-responsive element-binding protein 3-like protein 3 isoform X1 [K09048]
* Atf6b (100767112): cyclic AMP-dependent transcription factor ATF-6 beta isoform X2 [K09049]
* Rel (100756087): proto-oncogene c-Rel isoform X1 [K09254]
* Irf7 (100755889): interferon regulatory factor 7 isoform X1 [K09447]
* Dnaja3 (100774313): dnaJ homolog subfamily A member 3, mitochondrial isoform X1 [K09504]
* Traf5 (100760758): TNF receptor-associated factor 5 isoform X1 [K09849]
* Pmaip1 (100755393): phorbol-12-myristate-13-acetate-induced protein 1 isoform X2 [K10131]
* Ccnd2 (100771544): G1/S-specific cyclin-D2 [K10151]
* Ccnd3 (100766025): G1/S-specific cyclin-D3 isoform X1 [K10152]
* Ube3a (100772382): ubiquitin-protein ligase E3A isoform X1 [K10587; EC 2.3.2.26]
* Ddb1 (100764133): DNA damage-binding protein 1 isoform X1 [K10610]
* Ubr4 (100764402): E3 ubiquitin-protein ligase UBR4 isoform X2 [K10691; EC 2.3.2.27]
* Jak1 (100754824): tyrosine-protein kinase JAK1 isoform X1 [K11217; EC 2.7.10.2]
* Jak3 (100773497): tyrosine-protein kinase JAK3 isoform X2 [K11218; EC 2.7.10.2]
* 100755571: signal transducer and activator of transcription 5A isoform X1 [K11223]
* 100750571: signal transducer and activator of transcription 5B isoform X2 [K11224]
* 100750843: histone H2B type 1-C/E/F/G/I isoform X2 [K11252]
* 100751148: histone H2B type 1-C/E/F/G/I [K11252]
* 100751440: histone H2B type 1-C/E/F/G/I [K11252]
* 100752003: histone H2B subacrosomal variant [K11252]
* 100752010: histone H2B type 1-C/E/F/G/I [K11252]
* 100753502: histone H2B type 1-B [K11252]
* 100756432: histone H2B type 1-A [K11252]
* 100757322: histone H2B type 1-C/E/F/G/I [K11252]
* 100758641: histone H2B type 1-C/E/F/G/I [K11252]
* 100758862: histone H2B type 1-C/E/F/G/I isoform X2 [K11252]
* 100760308: histone H2B type 1-C/E/F/G/I [K11252]
* 100761268: histone H2B type 1-C/E/F/G/I isoform X2 [K11252]
* 100762049: histone H2B type 1-C/E/F/G/I [K11252]
* 100768462: histone H2B type 1-K [K11252]
* 100769295: histone H2B type 1-M [K11252]
* 100769330: histone H2B type 1-C/E/F/G/I [K11252]
* 100769575: histone H2B type 3-A [K11252]
* 100772735: histone H2B type 1-C/E/F/G/I [K11252]
* 100773886: histone H2B type 1-C/E/F/G/I [K11252]
* 100774845: histone H2B type 2-F [K11252]
* 113835016: histone H2B type 1-C/E/F/G/I-like [K11252]
* 113836811: histone H2B type 3-B isoform X1 [K11252]
* Hdac3 (100752639): histone deacetylase 3 isoform X2 [K11404; EC 3.5.1.98]
* Hdac8 (100765184): histone deacetylase 8 isoform X3 [K11405; EC 3.5.1.98]
* Hdac5 (100689350): histone deacetylase 5 [K11406; EC 3.5.1.98]
* Hdac4 (100767877): histone deacetylase 4 isoform X14 [K11406; EC 3.5.1.98]
* Hdac6 (100763688): histone deacetylase 6 [K11407; EC 3.5.1.98]
* Hdac7 (100766171): histone deacetylase 7 isoform X7 [K11408; EC 3.5.1.98]
* Hdac9 (100757696): histone deacetylase 9 isoform X13 [K11409; EC 3.5.1.98]
* Hdac11 (100772691): histone deacetylase 11 isoform X2 [K11418; EC 3.5.1.98]
* 100759657: LOW QUALITY PROTEIN: putative ATP-dependent RNA helicase Pl10 isoform X2 [K11594; EC 5.6.2.7]
* Ddx3x (100764307): ATP-dependent RNA helicase DDX3X isoform X1 [K11594; EC 5.6.2.7]
* Chd4 (100754178): chromodomain-helicase-DNA-binding protein 4 isoform X2 [K11643; EC 5.6.2.-]
* Usp7 (100769056): ubiquitin carboxyl-terminal hydrolase 7 isoform X3 [K11838; EC 3.4.19.12]
* Dlg1 (100774630): disks large homolog 1 isoform X1 [K12076]
* Egr2 (100770422): E3 SUMO-protein ligase EGR2 isoform X2 [K12496]
* Hnrnpk (100762670): heterogeneous nuclear ribonucleoprotein K isoform X1 [K12886]
* Bak1 (100689368): bcl-2 homologous antagonist/killer [K14021]
* Vdac3 (100774187): voltage-dependent anion-selective channel protein 3 [K15041]
* Vac14 (100753800): protein VAC14 homolog isoform X1 [K15305]
* Ranbp1 (100770912): ran-specific GTPase-activating protein isoform X2 [K15306]
* 100750637: nuclear autoantigen Sp-100 isoform X2 [K15413]
* 103162656: nuclear autoantigen Sp-100-like isoform X6 [K15413]
* Snd1 (100773866): staphylococcal nuclease domain-containing protein 1 isoform X2 [K15979]
* Mrps18b (100765352): 28S ribosomal protein S18b, mitochondrial [K16174]
* Scrib (100758586): protein scribble homolog isoform X7 [K16175]
* Eif2ak2 (100757909): interferon-induced, double-stranded RNA-activated protein kinase [K16195; EC 2.7.11.1]
* Ywhaq (100751694): 14-3-3 protein theta [K16197]
* Ywhab (100757122): 14-3-3 protein beta/alpha [K16197]
* 100758637: 14-3-3 protein theta [K16197]
* Ywhaz (100766119): 14-3-3 protein zeta/delta [K16197]
* 100770325: 14-3-3 protein gamma isoform X2 [K16198]
* Ywhah (100771398): 14-3-3 protein eta isoform X2 [K16198]
* Rbl2 (100770221): retinoblastoma-like protein 2 isoform X1 [K16332]
* Hdac10 (100758596): polyamine deacetylase HDAC10 isoform X2 [K18671; EC 3.5.1.98]
